Lipid metabolism > fatty acid biosynthesis > citrate shuttle > ATP-dependent citrate lyase heterodimer > beta chain
Brassica rapa, MapMan bin assignment (PLAZA 5.0)

Identifier: 5.1.1.2.2
Parent bin: Lipid metabolism > fatty acid biosynthesis > citrate shuttle > ATP-dependent citrate lyase heterodimer

Genes assigned to this bin (2):
- BraA09t36119Z
- BraA02t08791Z
